Organism: Gynuella sunshinyii YC6258. Proteins placed by automatic annotation (unreviewed entries).

Member: molybdopterin synthase (EC 2.8.1.12). Genes: YC6258_01541 (A0A0C5VTE5)
  2 [molybdopterin-synthase sulfur-carrier protein]-C-terminal-Gly-aminoethanethioate + cyclic pyranopterin phosphate + H2O = molybdopterin + 2 [molybdopterin-synthase sulfur-carrier protein]-C-terminal Gly-Gly + 2 H(+) [RHEA:26333]
Member: molybdopterin molybdotransferase (EC 2.10.1.1). Genes: YC6258_05818 (A0A0C5VUL9)
  adenylyl-molybdopterin + molybdate = Mo-molybdopterin + AMP + H(+) [RHEA:35047]
Member: GTP 3',8-cyclase (EC 4.1.99.22). Genes: moaA (YC6258_01546, A0A0C5VTF1)
  GTP + AH2 + S-adenosyl-L-methionine = (8S)-3',8-cyclo-7,8-dihydroguanosine 5'-triphosphate + 5'-deoxyadenosine + L-methionine + A + H(+) [RHEA:49576]
Member: cyclic pyranopterin monophosphate synthase (EC 4.6.1.17). Genes: moaC (YC6258_01543, A0A0C5VH72)
  (8S)-3',8-cyclo-7,8-dihydroguanosine 5'-triphosphate = cyclic pyranopterin phosphate + diphosphate [RHEA:49580]
Other members. Genes: YC6258_01542 (A0A0C5V221), YC6258_01544 (A0A0C5VG56)

Pathway: molybdopterin biosynthesis (cofactor biosynthesis) in Gynuella sunshinyii YC6258.
